Base excision repair - Pseudomonas siliginis
KEGG pathway psii03410
Organism: Pseudomonas siliginis (Prokaryotes > Bacteria > other Gammaproteobacteria > Pseudomonas)
The steps and any description are KEGG's general ones. This genome's genes are matched to them by orthology.
Only part of this genome's gene assignments is listed here.
Class: Genetic Information Processing > Replication and repair

Base excision repair (BER) is the predominant DNA damage repair pathway for the processing of small base lesions, derived from oxidation and alkylation damages. BER is normally defined as DNA repair initiated by lesion-specific DNA glycosylases and completed by either of the two sub-pathways: short-patch BER where only one nucleotide is replaced and long-patch BER where 2-13 nucleotides are replaced. Each sub-pathway of BER relies on the formation of protein complexes that assemble at the site of the DNA lesion and facilitate repair in a coordinated fashion. This process of complex formation appears to provide an increase in specificity and efficiency to the BER pathway, thereby facilitating the maintenance of genome integrity by preventing the accumulation of highly toxic repair intermediates.

Genes:
* xthA (NF676_17100): exodeoxyribonuclease III [K01142; EC 3.1.11.2]
* NF676_26710: exodeoxyribonuclease III [K01142; EC 3.1.11.2]
* NF676_00640: DNA-3-methyladenine glycosylase I [K01246; EC 3.2.2.20]
* ligA (NF676_09695): DNA ligase (NAD+) [K01972; EC 6.5.1.2]
* ligB (NF676_25240): DNA ligase (NAD+) [K01972; EC 6.5.1.2]
* polA (NF676_00860): DNA polymerase I [K02335; EC 2.7.7.7]
* mutY (NF676_02285): A/G-specific adenine glycosylase [K03575; EC 3.2.2.31]
* ung (NF676_07150): uracil-DNA glycosylase [K03648; EC 3.2.2.27]
* recJ (NF676_05720): single-stranded-DNA-specific exonuclease [K07462; EC 3.1.-.-]
* mutM (NF676_25645): formamidopyrimidine-DNA glycosylase [K10563; EC 3.2.2.23, 4.2.99.18]
* nth (NF676_21430): endonuclease III [K10773; EC 3.2.2.-, 4.2.99.18]
